UMP biosynthesis via de novo pathway in Streptococcus chosunensis

Class: Pyrimidine metabolism. Proteins placed by automatic annotation (unreviewed entries).

Sub-pathway: (S)-dihydroorotate from bicarbonate
Step 1 of 3: carbamoyl-phosphate synthase (glutamine-hydrolyzing) (EC 6.3.5.5); glutaminase (EC 3.5.1.2). Genes: carA (D7D54_03755, A0A3B0BMT1)
  hydrogencarbonate + L-glutamine + 2 ATP + H2O = carbamoyl phosphate + L-glutamate + 2 ADP + phosphate + 2 H(+) [RHEA:18633]
  L-glutamine + H2O = L-glutamate + NH4(+) [RHEA:15889]
Step 1 of 3: carbamoyl-phosphate synthase (glutamine-hydrolyzing) (EC 6.3.5.5); carbamoyl-phosphate synthase (ammonia) (EC 6.3.4.16). Genes: carB (D7D54_03750, A0A3B0BJM5)
  hydrogencarbonate + L-glutamine + 2 ATP + H2O = carbamoyl phosphate + L-glutamate + 2 ADP + phosphate + 2 H(+) [RHEA:18633]
  hydrogencarbonate + NH4(+) + 2 ATP = carbamoyl phosphate + 2 ADP + phosphate + 2 H(+) [RHEA:18029]
Step 2 of 3: aspartate carbamoyltransferase (EC 2.1.3.2). Genes: pyrB (D7D54_03760, A0A3B0BJ84)
  carbamoyl phosphate + L-aspartate = N-carbamoyl-L-aspartate + phosphate + H(+) [RHEA:20013]
Step 3 of 3: dihydroorotase (EC 3.5.2.3). Genes: pyrC (D7D54_02475, A0A3B0BMM9)
  (S)-dihydroorotate + H2O = N-carbamoyl-L-aspartate + H(+) [RHEA:24296]

Sub-pathway: orotate from (S)-dihydroorotate (NAD(+) route)
Step 1 of 1: dihydroorotate dehydrogenase (NAD(+)) (EC 1.3.1.14). Genes: pyrD (D7D54_03205, A0A3B0BJ38)
  (S)-dihydroorotate + NAD(+) = orotate + NADH + H(+) [RHEA:13513]
  (S)-dihydroorotate + A = orotate + AH2 [RHEA:18073]

Sub-pathway: UMP from orotate
Step 1 of 2: orotate phosphoribosyltransferase (EC 2.4.2.10). Genes: pyrE (D7D54_04340, A0A3B0BML7)
  orotidine 5'-phosphate + diphosphate = orotate + 5-phospho-alpha-D-ribose 1-diphosphate [RHEA:10380]
Step 2 of 2: orotidine-5'-phosphate decarboxylase (EC 4.1.1.23). Genes: pyrF (D7D54_04345, A0A3B0BLA4)
  orotidine 5'-phosphate + H(+) = UMP + CO2 [RHEA:11596]

Not placed at a step:
Member: dihydroorotate oxidase (fumarate) (EC 1.3.98.1). Genes: pyrD (D7D54_01685, A0A3B0BJB8)
  (S)-dihydroorotate + fumarate = orotate + succinate [RHEA:30059]
  (S)-dihydroorotate + A = orotate + AH2 [RHEA:18073]
Other members. Genes: pyrK (D7D54_03210, A0A3B0BPX8)
